Organism: Syncephalis pseudoplumigaleata. Proteins placed by automatic annotation (unreviewed entries).

Member: pyridoxal 5'-phosphate synthase (glutamine hydrolyzing) (EC 4.3.3.6). Genes: SYNPS1DRAFT_33331 (A0A4P9YVK8)
  aldehydo-D-ribose 5-phosphate + D-glyceraldehyde 3-phosphate + L-glutamine = pyridoxal 5'-phosphate + L-glutamate + phosphate + 3 H2O + H(+) [RHEA:31507]

Pathway: pyridoxal 5'-phosphate biosynthesis (cofactor biosynthesis) in Syncephalis pseudoplumigaleata.
